Organism: Neisseria animalis. Proteins placed by automatic annotation (unreviewed entries).

Member: 6-carboxytetrahydropterin synthase (EC 4.1.2.50). Genes: queD (D0T90_02470, A0A5P3MPM5)
  7,8-dihydroneopterin 3'-triphosphate + H2O = 6-carboxy-5,6,7,8-tetrahydropterin + triphosphate + acetaldehyde + 2 H(+) [RHEA:27966]
Member: 7-carboxy-7-deazaguanine synthase (EC 4.3.99.3). Genes: queE (D0T90_02480, A0A5P3MTP7)
  6-carboxy-5,6,7,8-tetrahydropterin + H(+) = 7-carboxy-7-carbaguanine + NH4(+) [RHEA:27974]
Member: 7-cyano-7-deazaguanine synthase (EC 6.3.4.20). Genes: queC (D0T90_02465, A0A5P3MRT3)
  7-carboxy-7-carbaguanine + NH4(+) + 2 ATP = 7-cyano-7-carbaguanine + 2 AMP + 2 diphosphate + 2 H(+) [RHEA:27982]

Pathway: 7-cyano-7-deazaguanine biosynthesis (purine metabolism) in Neisseria animalis.
